NAD Salvage (SMP0405983)

Organism: Tannerella forsythia
Category: Metabolite Pathway / Metabolic
Propagated by homology from SMP0000850

Description
NAD molecules have a relatively short half-life. NAD can be degraded by enzymes, and the degraded NAD molecule can be recouped by NAD salvage cycles. NAD salvage cycles can be used for recycling degraded NAD products such as nicotinamide and nicotinamide D-ribonucleotide. NAD salvage cycles can also be used for absorption of exogenous NAD+. NAD reacts spontaneously with water resulting in the release of hydrogen ion, AMP and beta-nicotinamide D-ribonucleotide. This enzyme can either interact spontaneously with water resulting in the release of D-ribofuranose 5-phosphate, hydrogen ion and Nacinamide. On the other hand beta-nicotinamide D-ribonucleotide can also react with water through NMN amidohydrolase resulting in ammonium, and Nicotinate beta-D-ribonucleotide. Also it can interact with water spontaneously resulting in the release of phosphate resulting in a Nicotinamide riboside. Niacinamide interacts with water through a nicotinamidase resulting in a release of ammonium and nicotinic acid. Nicotinic acid interacts with water and phosphoribosyl pyrophosphate through an ATP driven nicotinate phosphoribosyltransferase resulting in the release of ADP, pyrophosphate and phosphate and nicotinate beta-D-ribonucleotide. Nicotinamide riboside interacts with an ATP driven NadR DNA-binding transcriptional repressor and NMN adenylyltransferase (Escherichia coli) resulting in a ADP, hydrogen ion and beta-nicotinamide D-ribonucleotide. The latter interacts with ATP and hydrogen ions through NadR DNA-binding transcriptional repressor and NMN adenylyltransferase resulting in pyrophosphate and NAD. Nicotinate beta-D-ribonucleotide is adenylated through the interaction with ATP and a hydrogen ion through a nicotinate-mononucleotide adenylyltransferase resulting in pyrophosphate and Nicotinic acid adenine dinucleotide. Nicotinic acid adenine dinucleotide interacts with L-glutamine and water through an ATP driven NAD synthease, NH3-dependent resulting in AMP, pyrophosphate, hydrogen ion, L-glutamic acid and NAD.

Reactions among these elements
1. Nicotinic acid + Water + Adenosine triphosphate + Phosphoribosyl pyrophosphate => Phosphate + Adenosine diphosphate + Pyrophosphate + nicotinate β-D-ribonucleotide; catalysed by nicotinate phosphoribosyltransferase, Nicotinate phosphoribosyltransferase
2. β-nicotinamide D-ribonucleotide + Water => Hydrogen Ion + D-ribofuranose 5-phosphate 	 + Niacinamide

Compounds and other labels in the diagram
Agmatine; Ammonium; D-ribofuranose 5-phosphate 	; L-Glutamic acid; L-Glutamine; NAD; NADP; Niacinamide; Nicotinamide riboside; nicotinate β-D-ribonucleotide; Nicotinic acid; Nicotinic acid adenine dinucleotide; Phosphoribosyl pyrophosphate; Protein; β-nicotinamide D-ribonucleotide